Galactose metabolism - Sulfurimicrobium lacus skT11
KEGG pathway slac00052
Organism: Sulfurimicrobium lacus skT11 (Prokaryotes > Bacteria > Betaproteobacteria > Sulfurimicrobium)
Derived from the reference map by orthology, which does not show that the pathway is active here.
Only part of this genome's gene assignments is listed here.
Class: Metabolism > Carbohydrate metabolism

Reactions
  UDP-alpha-D-galactose <=> UDP-glucose. UDP-glucose <=> UDP-alpha-D-galactose (R00291, EC 5.1.3.2). Catalysed by UDP-glucose 4-epimerase: SKTS_14550.
  D-Tagatose 6-phosphate <=> D-Tagatose 1,6-bisphosphate. D-Tagatose 6-phosphate + ATP <=> D-Tagatose 1,6-bisphosphate + ADP (R03236, EC 2.7.1.11). Catalysed by ATP-dependent phosphofructokinase / diphosphate-dependent phosphofructokinase: pfp (SKTS_11800), pfkA3 (SKTS_13180).
  alpha-D-Glucose <=> alpha-D-Glucose 6-phosphate. ATP + alpha-D-Glucose <=> ADP + alpha-D-Glucose 6-phosphate (R01786, EC 2.7.1.2). Catalysed by glucokinase: glk (SKTS_16840).
  D-Glucose 1-phosphate <=> UDP-glucose. UTP + D-Glucose 1-phosphate <=> Diphosphate + UDP-glucose (R00289, EC 2.7.7.9). Catalysed by UTP--glucose-1-phosphate uridylyltransferase: galU-1_1 (SKTS_21630), galU-1_2 (SKTS_23180).
  D-Glucose 1-phosphate <=> alpha-D-Glucose 6-phosphate (R00959, EC 5.4.2.2). Catalysed by phosphoglucomutase: SKTS_27860; phosphomannomutase / phosphoglucomutase: pgm (SKTS_11920).
